Pathway: One carbon pool by folate - Phragmites australis (common reed)
KEGG pathway paua00670
Organism: Phragmites australis (common reed) (Eukaryotes > Plants > Monocots > Grass family)
Projected from a reference pathway through KEGG orthologs, so not all of it need apply to this organism.
Class: Metabolism > Metabolism of cofactors and vitamins

## C1-unit interconversion, prokaryotes (module M00140, complete in this genome)
Step 1: Tetrahydrofolate <=> 5,10-Methylenetetrahydrofolate. 5,10-Methylenetetrahydrofolate + Glycine + H2O <=> Tetrahydrofolate + L-Serine (R00945, EC 2.1.2.1). Catalysed by glycine hydroxymethyltransferase: 133900084, 133906296, 133909279, 133913266, 133915489, 133925504.
Step 2: 5,10-Methylenetetrahydrofolate <=> 5,10-Methenyltetrahydrofolate. 5,10-Methylenetetrahydrofolate + NADP+ <=> 5,10-Methenyltetrahydrofolate + NADPH (R01220, EC 1.5.1.5). Catalysed by methylenetetrahydrofolate dehydrogenase (NADP+) / methenyltetrahydrofolate cyclohydrolase: 133884372, 133901595, 133918247, 133922807, 133928458.
Step 3: 5,10-Methenyltetrahydrofolate <=> 10-Formyltetrahydrofolate. 5,10-Methenyltetrahydrofolate + H2O <=> 10-Formyltetrahydrofolate + H+ (R01655, EC 3.5.4.9). Catalysed by methylenetetrahydrofolate dehydrogenase (NADP+) / methenyltetrahydrofolate cyclohydrolase: 133884372, 133901595, 133918247, 133922807, 133928458.
Step 4: 10-Formyltetrahydrofolate <=> Tetrahydrofolate. Tetrahydrofolate + Formate + ATP <=> ADP + Orthophosphate + 10-Formyltetrahydrofolate (R00943, EC 6.3.4.3). Catalysed by formate--tetrahydrofolate ligase: 133897273, 133901610.

## Betaine biosynthesis, choline => betaine (module M00555, complete in this genome)
Step 1: Choline => Betaine aldehyde. Choline + Oxygen + 2 Reduced ferredoxin + 2 H+ <=> Betaine aldehyde + 2 H2O + 2 Oxidized ferredoxin (R07409, EC 1.14.15.7). Catalysed by choline monooxygenase: 133931392.
Step 2: Betaine aldehyde => Betaine. Betaine aldehyde + NAD+ + H2O <=> Betaine + NADH + 2 H+ (R02565, EC 1.2.1.8). Catalysed by betaine-aldehyde dehydrogenase: 133895253, 133898751, 133924371; aldehyde dehydrogenase family 7 member A1: 133901636. Alternatively: Betaine aldehyde + NADP+ + H2O <=> Betaine + NADPH + 2 H+ (R02566, EC 1.2.1.8). Catalysed by betaine-aldehyde dehydrogenase: 133895253, 133898751, 133924371; aldehyde dehydrogenase family 7 member A1: 133901636.

## Methionine degradation (module M00035, partly present)
Step 1: L-Methionine => S-Adenosyl-L-methionine. Orthophosphate + Diphosphate + S-Adenosyl-L-methionine <=> ATP + L-Methionine + H2O (R00177, EC 2.5.1.6). Catalysed by S-adenosylmethionine synthetase: 133884278, 133900737, 133910659, 133911401, 133928386.
Step 2: S-Adenosyl-L-methionine => S-Adenosyl-L-homocysteine. S-Adenosyl-L-methionine + DNA cytosine <=> S-Adenosyl-L-homocysteine + 5-Methylcytosine in DNA (R04858, EC 2.1.1.37). Catalysed by DNA (cytosine-5)-methyltransferase 1: 133883872, 133890604, 133892922, 133903079, 133907835, 133913536; DNA (cytosine-5)-methyltransferase 3: 133884301, 133928440.
Step 3: S-Adenosyl-L-homocysteine => L-Homocysteine. S-Adenosyl-L-homocysteine + H2O <=> Adenosine + L-Homocysteine (R00192, EC 3.13.2.1). Catalysed by adenosylhomocysteinase: 133886726, 133899919.
Step 4: L-Serine + L-Homocysteine => L-Cystathionine. Reaction R01290. No gene is listed for this step.

## Further reactions
- Tetrahydrofolate <=> 5,10-Methylenetetrahydrofolate. [Protein]-S8-aminomethyldihydrolipoyllysine + Tetrahydrofolate <=> Dihydrolipoylprotein + 5,10-Methylenetetrahydrofolate + Ammonia (R04125, EC 2.1.2.10). Catalysed by glycine cleavage system T protein (aminomethyltransferase): 133888591, 133925024.
- 5,10-Methylenetetrahydrofolate <=> Dihydrofolate. dUMP + 5,10-Methylenetetrahydrofolate <=> Dihydrofolate + dTMP (R02101, EC 2.1.1.45). Catalysed by dihydrofolate reductase / thymidylate synthase: 133886948, 133900423.
- Dihydrofolate <=> Tetrahydrofolate. Tetrahydrofolate + NAD+ <=> Dihydrofolate + NADH + H+ (R00936, EC 1.5.1.3). Catalysed by dihydrofolate reductase / thymidylate synthase: 133886948, 133900423.
- Dihydrofolate <=> Tetrahydrofolate. Tetrahydrofolate + NADP+ <=> Dihydrofolate + NADPH + H+ (R00939, EC 1.5.1.3). Catalysed by dihydrofolate reductase / thymidylate synthase: 133886948, 133900423.
- 5,10-Methylenetetrahydrofolate => 5-Methyltetrahydrofolate. 5-Methyltetrahydrofolate + NAD+ <=> 5,10-Methylenetetrahydrofolate + NADH + H+ (R07168, EC 1.5.1.54). Catalysed by methylenetetrahydrofolate reductase (NADH): 133913635, 133915166.
- 5,10-Methenyltetrahydrofolate => Folinic acid. Folinic acid <=> 5,10-Methenyltetrahydrofolate + H2O (R02300, EC 2.1.2.10). Catalysed by glycine cleavage system T protein (aminomethyltransferase): 133888591, 133925024.
- Folinic acid => 5,10-Methenyltetrahydrofolate. ATP + Folinic acid + H+ <=> ADP + Orthophosphate + 5,10-Methenyltetrahydrofolate (R02301, EC 6.3.3.2). Catalysed by 5-formyltetrahydrofolate cyclo-ligase: 133891226, 133893332, 133904709.
- 5,10-Methenyltetrahydrofolate => Tetrahydrofolate. 5'-Phosphoribosylglycinamide + 5,10-Methenyltetrahydrofolate + H2O <=> 5'-Phosphoribosyl-N-formylglycinamide + Tetrahydrofolate (R04326, EC 2.1.2.2). Catalysed by phosphoribosylglycinamide formyltransferase: 133887875.
- 10-Formyltetrahydrofolate => Tetrahydrofolate. 10-Formyltetrahydrofolate + H2O <=> Formate + Tetrahydrofolate (R00944, EC 3.5.1.10). Catalysed by formyltetrahydrofolate deformylase: 133901645.
- 10-Formyltetrahydrofolate <=> Tetrahydrofolate. 10-Formyltetrahydrofolate + 5'-Phosphoribosylglycinamide <=> Tetrahydrofolate + 5'-Phosphoribosyl-N-formylglycinamide (R04325, EC 2.1.2.2). Catalysed by phosphoribosylglycinamide formyltransferase: 133887875.
- 10-Formyltetrahydrofolate <=> Tetrahydrofolate. 10-Formyltetrahydrofolate + 1-(5'-Phosphoribosyl)-5-amino-4-imidazolecarboxamide <=> Tetrahydrofolate + 1-(5'-Phosphoribosyl)-5-formamido-4-imidazolecarboxamide (R04560, EC 2.1.2.3). Catalysed by phosphoribosylaminoimidazolecarboxamide formyltransferase / IMP cyclohydrolase: 133899245, 133924969.
- L-Homocysteine => L-Methionine. S-Methyl-L-methionine + L-Homocysteine <=> 2 L-Methionine (R11063, EC 2.1.1.10). Catalysed by homocysteine S-methyltransferase: 133905313, 133906576, 133906951, 133911926, 133916623.
- Folate => Tetrahydrofolate. Tetrahydrofolate + 2 NAD+ <=> Folate + 2 NADH + 2 H+ (R00937, EC 1.5.1.3). Catalysed by dihydrofolate reductase / thymidylate synthase: 133886948, 133900423.
- Folate => Tetrahydrofolate. Tetrahydrofolate + 2 NADP+ <=> Folate + 2 NADPH + 2 H+ (R00940, EC 1.5.1.3). Catalysed by dihydrofolate reductase / thymidylate synthase: 133886948, 133900423.
- Folate <=> Dihydrofolate. Dihydrofolate + NAD+ <=> Folate + NADH + H+ (R02235, EC 1.5.1.3). Catalysed by dihydrofolate reductase / thymidylate synthase: 133886948, 133900423.
- Folate <=> Dihydrofolate. Dihydrofolate + NADP+ <=> Folate + NADPH + H+ (R02236, EC 1.5.1.3). Catalysed by dihydrofolate reductase / thymidylate synthase: 133886948, 133900423.

## Other genes on the map
- 133908589: glycine dehydrogenase (decarboxylating), mitochondrial-like [K00281; EC 1.4.4.2]
- 133919139: glycine dehydrogenase (decarboxylating), mitochondrial-like [K00281; EC 1.4.4.2]
- 133885771: dihydrolipoyl dehydrogenase 2, chloroplastic-like isoform X1 [K00382; EC 1.8.1.4]
- 133900788: dihydrolipoyl dehydrogenase 1, mitochondrial-like [K00382; EC 1.8.1.4]
- 133900902: dihydrolipoyl dehydrogenase 1, chloroplastic-like [K00382; EC 1.8.1.4]
- 133911446: dihydrolipoyl dehydrogenase 1, mitochondrial-like [K00382; EC 1.8.1.4]
- 133911664: dihydrolipoyl dehydrogenase 1, chloroplastic-like isoform X1 [K00382; EC 1.8.1.4]
- 133928489: dihydrolipoyl dehydrogenase 2, chloroplastic-like isoform X1 [K00382; EC 1.8.1.4]
- 133928500: leghemoglobin reductase-like [K00382; EC 1.8.1.4]
- 133918442: glycine cleavage system H protein 2, mitochondrial-like [K02437]

## Modules complete in this genome
- Tetrahydrofolate biosynthesis, GTP => THF (M00126)
- C1-unit interconversion, prokaryotes (M00140)
- Betaine biosynthesis, choline => betaine (M00555)
- Glycine cleavage system (M00621)
